Protein homeostasis > ubiquitin-proteasome system > ubiquitin-fold protein conjugation > URM conjugation > ubiquitin-fold protein (URM1)
Coffea canephora, MapMan bin assignment (PLAZA 5.0)

Identifier: 19.2.2.7.1
Parent bin: Protein homeostasis > ubiquitin-proteasome system > ubiquitin-fold protein conjugation > URM conjugation

Genes assigned to this bin (1):
- Cc02_g37090
